MapMan bin: Protein homeostasis > ubiquitin-proteasome system > 26S proteasome > 20S core particle > alpha-type components > component alpha type-2
Species: Physcomitrium patens
Database: MapMan bin assignment (MapMan store resource 542)
Identifier: 19.2.5.1.1.2
Parent bin: Protein homeostasis > ubiquitin-proteasome system > 26S proteasome > 20S core particle > alpha-type components

Genes assigned to this bin (2):
- pp3c7_18410v3.1
- pp3c11_10390v3.1
